Glycine and Serine Metabolism in Roseovarius aestuarii CECT 7745
Subsystem of EMBL GEMs Roseovarius aestuarii CECT 7745, a genome-scale metabolic model of Roseovarius aestuarii CECT 7745. It holds 9 reactions and 13 genes.
The model file names no subsystems; reactions are grouped by the subsystem or pathway that their identifiers have in BiGG, VMH, KEGG or MetaCyc, so a group may be only a fragment of its pathway.

reaction | equation | compartment | EC | gene rule | PMID
GLYCK2: Glycerate kinase | ATP + (R)-Glycerate → D-Glycerate 2-phosphate + ADP + H+ | cytosol | 2.7.1.31 | WP_085801969.1 | -
PGCD: Phosphoglycerate dehydrogenase | 3-Phospho-D-glycerate + NAD+ → 3-Phosphohydroxypyruvate + H+ + NADH | cytosol | 1.1.1.95 | WP_085799793.1 or WP_085799897.1 or WP_085800612.1 | -
PSERT: Phosphoserine transaminase | 3-Phosphohydroxypyruvate + L-Glutamate → 2-Oxoglutarate + O-Phospho-L-serine | cytosol | 2.6.1.52 | WP_085799898.1 or WP_085802319.1 | -
PSP_L: Phosphoserine phosphatase (L-serine) | H2O + O-Phospho-L-serine → Phosphate + L-Serine | cytosol | 3.1.3.3 | WP_085799899.1 | -
GHMT2r: Glycine hydroxymethyltransferase, reversible | L-Serine + 5,6,7,8-Tetrahydrofolate ⇌ Glycine + H2O + 5,10-Methylenetetrahydrofolate | cytosol | 2.1.2.1 | WP_085802194.1 | -
GLYAT: Glycine C-acetyltransferase | Acetyl-CoA + Glycine ⇌ L-2-Amino-3-oxobutanoate + CoA | cytosol | 2.3.1.37 | WP_085801096.1 | -
SERD_L: L-serine deaminase | L-Serine → Ammonium + Pyruvate | cytosol | 4.3.1.19 | WP_085800109.1 or WP_085800291.1 or WP_085802348.1 | -
SERD_D: D-serine deaminase | D-Serine → Ammonium + Pyruvate | cytosol | 4.3.1.18 | - | -
THRD: L-threonine dehydrogenase | NAD+ + L-Threonine → L-2-Amino-3-oxobutanoate + H+ + NADH | cytosol | 1.1.1.103 | WP_085800995.1 | -